A KEGG organism pathway
Organism: Acidianus manzaensis (Prokaryotes > Archaea > Thermoproteota > Acidianus)
Projected from a reference pathway through KEGG orthologs, so not all of it need apply to this organism.

## Genes
- B6F84_07670: hypothetical protein [K14561]
- B6F84_11395: C/D box methylation guide ribonucleoprotein complex aNOP56 subunit [K14564]
- B6F84_10470: ribosome biogenesis protein [K11130]
- B6F84_02585: 16S rRNA methyltransferase [K14568; EC 2.1.1.260]
- B6F84_07765: hypothetical protein [K03538; EC 3.1.26.5]
- B6F84_07635: ribonuclease P [K03537; EC 3.1.26.5]
- B6F84_07630: hypothetical protein [K03539; EC 3.1.26.5]
- B6F84_09675: GTP-binding protein [K06943]
- B6F84_03210: NMD protein affecting ribosome stability and mRNA decay [K07562]
- B6F84_10880: translation initiation factor IF-6 [K03264]
- B6F84_07645: rRNA metabolism protein [K14574]
- B6F84_08690: NMP kinase [K18532; EC 2.7.4.3]
- B6F84_03240: serine protein kinase RIO [K07178; EC 2.7.11.1]
- B6F84_08005: serine/threonine protein kinase [K07179; EC 2.7.11.1]

The pathway described above: Ribosome biogenesis in eukaryotes - Acidianus manzaensis
KEGG pathway aman03008
Class: Genetic Information Processing > Translation
